5-methoxycarbonylmethyl-2-thiouridine-tRNA biosynthesis in Hamiltosporidium tvaerminnensis

Class: tRNA modification. Proteins placed by automatic annotation (unreviewed entries).

Member: tRNA carboxymethyluridine synthase (EC 2.3.1.311). Genes: CWI38_1027p0020 (A0A4Q9LVJ5)
  uridine(34) in tRNA + acetyl-CoA + S-adenosyl-L-methionine + H2O = 5-(carboxymethyl)uridine(34) in tRNA + 5'-deoxyadenosine + L-methionine + CoA + 2 H(+) [RHEA:61020]
Other members. Genes: CWI38_1381p0020 (A0A4Q9KZ73), CWI38_0603p0020 (A0A4Q9LX13), CWI38_0592p0020 (A0A4Q9LYT2), CWI38_0447p0020 (A0A4Q9LZZ9), CWI38_1050p0020 (A0A4V2JXG8), CWI38_0779p0060 (A0A4V6MVM3)
